EMBL GEMs Nostocales cyanobacterium HT 58 2: Glycolysis / Gluconeogenesis
Organism: Nostocales cyanobacterium HT 58 2
27 reactions and 45 genes.
The model file names no subsystems; reactions are grouped by the subsystem or pathway that their identifiers have in BiGG, VMH, KEGG or MetaCyc, so a group may be only a fragment of its pathway.

reaction | equation | compartment | EC | gene rule | PMID
ALCD2y: Alcohol dehydrogenase (ethanol, NADP) | Ethanol + Nicotinamide adenine dinucleotide phosphate ⇌ Acetaldehyde + H+ + Nicotinamide adenine dinucleotide phosphate - reduced | cytosol | 1.1.1.1, 1.1.1.184, 1.1.1.2 | WP_087541404.1 or WP_087541490.1 or WP_087542467.1 | -
ENO: Enolase | D-Glycerate 2-phosphate ⇌ H2O + Phosphoenolpyruvate | cytosol | 4.2.1.11 | WP_087546442.1 | -
PYK: Pyruvate kinase | ADP + H+ + Phosphoenolpyruvate → ATP + Pyruvate | cytosol | 2.7.1.40 | WP_087542295.1 | -
LDH_L: L-lactate dehydrogenase | L-Lactate + Nicotinamide adenine dinucleotide ⇌ H+ + Nicotinamide adenine dinucleotide - reduced + Pyruvate | cytosol | 1.1.1.27 | - | -
PDH: Pyruvate dehydrogenase | Coenzyme A + Nicotinamide adenine dinucleotide + Pyruvate → Acetyl-CoA + CO2 + Nicotinamide adenine dinucleotide - reduced | cytosol | 2.3.1.12 | WP_087538949.1 and WP_087544634.1 and WP_087544732.1 | -
POR_syn: Pyruvate-ferredoxin oxidoreductase | Coenzyme A + Pyruvate + 2 Oxidized ferredoxin → Acetyl-CoA + CO2 + H+ + 2 Reduced ferredoxin | cytosol | 1.2.7.1, 1.2.7.11 | WP_087538551.1 | -
PPS: Phosphoenolpyruvate synthase | ATP + H2O + Pyruvate → AMP + 2 H+ + Phosphoenolpyruvate + Phosphate | cytosol | 2.7.9.2 | WP_087538287.1 or WP_087540945.1 or WP_087541117.1 or WP_087544265.1 | -
G1PPpp: Glucose-1-phosphatase | D-Glucose 1-phosphate + H2O → D-Glucose + Phosphate | periplasm | 3.1.3.10 | WP_087541237.1 | -
G6PI3: Glucose 6 phosphate isomerase | Beta D glucose 6 phosphate ⇌ D-Fructose 6-phosphate | cytosol | 5.3.1.9 | WP_087537640.1 | -
F6PA: Fructose 6-phosphate aldolase | D-Fructose 6-phosphate ⇌ Dihydroxyacetone + Glyceraldehyde 3-phosphate | cytosol | 4.1.2 | WP_087538508.1 | -
FBA: Fructose-bisphosphate aldolase | D-Fructose 1,6-bisphosphate ⇌ Dihydroxyacetone phosphate + Glyceraldehyde 3-phosphate | cytosol | 4.1.2.13 | WP_087539920.1 or WP_087541650.1 | -
TPI: Triose-phosphate isomerase | Dihydroxyacetone phosphate ⇌ Glyceraldehyde 3-phosphate | cytosol | 5.3.1.1 | WP_087538641.1 | -
GAPD: Glyceraldehyde-3-phosphate dehydrogenase | Glyceraldehyde 3-phosphate + Nicotinamide adenine dinucleotide + Phosphate ⇌ 3-Phospho-D-glyceroyl phosphate + H+ + Nicotinamide adenine dinucleotide - reduced | cytosol | 1.2.1.59 | WP_087537817.1 | -
GAPDi_nadp: Glyceraldehyde-3-phosphate dehydrogenase (NAD(P)+) (phosphorylating) | 3-Phospho-D-glyceroyl phosphate + H+ + Nicotinamide adenine dinucleotide phosphate - reduced → Glyceraldehyde 3-phosphate + Nicotinamide adenine dinucleotide phosphate + Phosphate | cytosol | 1.2.1.59 | WP_087543175.1 | -
PGK: Phosphoglycerate kinase | 3-Phospho-D-glycerate + ATP ⇌ 3-Phospho-D-glyceroyl phosphate + ADP | cytosol | 2.7.2.3 | WP_087538873.1 | -
PFK: Phosphofructokinase | ATP + D-Fructose 6-phosphate → ADP + D-Fructose 1,6-bisphosphate + H+ | cytosol | 2.7.1.11 | WP_087543560.1 | -
FBP: Fructose-bisphosphatase | D-Fructose 1,6-bisphosphate + H2O → D-Fructose 6-phosphate + Phosphate | cytosol | 3.1.3.11 | WP_087542035.1 or WP_087542263.1 or WP_087544339.1 | -
PGI: Glucose-6-phosphate isomerase | D-Glucose 6-phosphate ⇌ D-Fructose 6-phosphate | cytosol | 5.3.1.9 | WP_087537634.1 or WP_087537640.1 | -
PEPCK_re: PEPCK re | GTP + Oxaloacetate → CO2 + GDP + Phosphoenolpyruvate | cytosol | 4.1.1.32 | WP_087545740.1 | -
PGM: Phosphoglycerate mutase | D-Glycerate 2-phosphate ⇌ 3-Phospho-D-glycerate | cytosol | 5.4.2.12 | WP_087537930.1 or WP_087539029.1 or WP_087539427.1 or WP_087541324.1 or WP_087546149.1 | -
G6PP: Glucose-6-phosphate phosphatase | D-Glucose 6-phosphate + H2O → D-Glucose + Phosphate | cytosol | 3.1.3.9 | WP_087544071.1 or WP_087544241.1 | -
HEX1: Hexokinase (D-glucose:ATP) | ATP + D-Glucose → ADP + D-Glucose 6-phosphate + H+ | cytosol | 2.7.1.2 | WP_087537698.1 or WP_087543749.1 or WP_087546056.1 | -
GLBRAN2: 1,4-alpha-glucan branching enzyme (glycogen -> bglycogen) | Glycogen → Branching glycogen | cytosol | 2.4.1.18 | WP_087541143.1 | -
GLDBRAN2: Glycogen debranching enzyme (bglycogen -> glycogen) | Branching glycogen → Glycogen | cytosol | 2.4.1.18 | WP_087538857.1 | -
GLCP: Glycogen phosphorylase | Glycogen + Phosphate → D-Glucose 1-phosphate | cytosol | - | WP_087541113.1 or WP_087541143.1 or WP_087545623.1 | -
GLGC: Glucose-1-phosphate adenylyltransferase | ATP + D-Glucose 1-phosphate + H+ → ADPglucose + Diphosphate | cytosol | 2.7.7.27 | WP_087539074.1 or WP_087541237.1 | -
GLCS1: Glycogen synthase (ADPGlc) | ADPglucose → ADP + Glycogen + H+ | cytosol | 2.4.1.21 | WP_087537945.1 or WP_087542251.1 | -